Pathway: Teichoic acid biosynthesis - Prodigiosinella confusarubida ATCC 39006
KEGG pathway serq00552
Organism: Prodigiosinella confusarubida ATCC 39006 (Prokaryotes > Bacteria > Enterobacteria > Prodigiosinella)
Genes are placed on KEGG's reference pathway by orthology. The organism may not use every step.
Class: Metabolism > Glycan biosynthesis and metabolism

## Reactions
di-trans,poly-cis-Undecaprenyl diphosphate => di-trans,poly-cis-Undecaprenyl phosphate. di-trans,poly-cis-Undecaprenyl diphosphate + H2O <=> di-trans,poly-cis-Undecaprenyl phosphate + Orthophosphate (R05627, EC 3.6.1.27). Catalysed by undecaprenyl-diphosphatase: CWC46_07150; undecaprenyl-diphosphatase: CWC46_21205.
D-Alanine + (DAG)1 (Glc)2 (GlcNAc)1 (Gro)2 (*)1 (P)2 => (Ala)1 (DAG)1 (Glc)2 (GlcNAc)1 (Gro)2 (*)1 (P)2. ATP + D-Alanine + G13185 <=> AMP + Diphosphate + G13186 (R12812, EC 6.1.1.13). Catalysed by D-alanine--poly(phosphoribitol) ligase subunit 1: CWC46_16200, CWC46_16205.
D-Alanine + (DAG)1 (Gal)2 (Glc)1 (Gro)2 (*)1 (P)2 => (Ala)1 (DAG)1 (Gal)2 (Glc)1 (Gro)2 (*)1 (P)2. ATP + D-Alanine + G13192 <=> AMP + Diphosphate + G13193 (R12904, EC 6.1.1.13). Catalysed by D-alanine--poly(phosphoribitol) ligase subunit 1: CWC46_16200, CWC46_16205.
UDP-N-acetyl-D-glucosamine + di-trans,poly-cis-Undecaprenyl phosphate => N-Acetyl-alpha-D-glucosaminyl-diphospho-ditrans,octacis-undecaprenol. UDP-N-acetyl-D-glucosamine + di-trans,poly-cis-Undecaprenyl phosphate <=> N-Acetyl-alpha-D-glucosaminyl-diphospho-ditrans,octacis-undecaprenol + UMP (R12859, EC 2.7.8.33). Catalysed by UDP-GlcNAc:undecaprenyl-phosphate/decaprenyl-phosphate GlcNAc-1-phosphate transferase: CWC46_03810.
D-Alanine + alpha-Glycosylated WTA => (Ala)1 (Glc)1 (GlcNAc)1 (Gro)2 (ManNAc)1 (*)1 (P)2 (PP-Und)1. ATP + D-Alanine + alpha-Glycosylated WTA <=> AMP + Diphosphate + G13180 (R12863, EC 6.1.1.13). Catalysed by D-alanine--poly(phosphoribitol) ligase subunit 1: CWC46_16200, CWC46_16205.
D-Alanine + beta-Glycosylated WTA => (Ala)1 (Glc)1 (GlcNAc)1 (Gro)1 (ManNAc)1 (Rib-ol)2 (*)1 (P)3 (PP-Und)1. ATP + D-Alanine + beta-Glycosylated WTA <=> AMP + Diphosphate + G13171 (R12867, EC 6.1.1.13). Catalysed by D-alanine--poly(phosphoribitol) ligase subunit 1: CWC46_16200, CWC46_16205.
D-Alanine + alpha-O-GlcNAcylated WTA => (Ala)1 (GlcNAc)2 (Gro)2 (ManNAc)1 (Rib-ol)1 (*)1 (P)3 (PP-Und)1. ATP + D-Alanine + alpha-O-GlcNAcylated WTA <=> AMP + Diphosphate + G13175 (R12871, EC 6.1.1.13). Catalysed by D-alanine--poly(phosphoribitol) ligase subunit 1: CWC46_16200, CWC46_16205.
D-Alanine + beta-O-GlcNAcylated WTA => (Ala)1 (GlcNAc)2 (Gro)2 (ManNAc)1 (Rib-ol)1 (*)1 (P)3 (PP-Und)1. ATP + D-Alanine + beta-O-GlcNAcylated WTA <=> AMP + Diphosphate + G13177 (R12873, EC 6.1.1.13). Catalysed by D-alanine--poly(phosphoribitol) ligase subunit 1: CWC46_16200, CWC46_16205.
D-Alanine + (GlcNAc)2 (Gro)2 (ManNAc)1 (Rib-ol)1 (*)1 (P)3 (PP-Und)1 => (Ala)1 (GlcNAc)2 (Gro)2 (ManNAc)1 (Rib-ol)1 (*)1 (P)3 (PP-Und)1. ATP + D-Alanine + G13178 <=> AMP + Diphosphate + G13179 (R12875, EC 6.1.1.13). Catalysed by D-alanine--poly(phosphoribitol) ligase subunit 1: CWC46_16200, CWC46_16205.
